Pathway: Valine, leucine and isoleucine biosynthesis - Macaca nemestrina (pig-tailed macaque)
KEGG pathway mni00290
Organism: Macaca nemestrina (pig-tailed macaque) (Eukaryotes > Animals > Mammals > Primates)
Genes are placed on KEGG's reference pathway by orthology. The organism may not use every step.
Class: Metabolism > Amino acid metabolism

Reactions
* 3-Methyl-2-oxobutanoic acid => L-Valine. L-Valine + 2-Oxoglutarate <=> 3-Methyl-2-oxobutanoic acid + L-Glutamate (R01214, EC 2.6.1.42). Catalysed by branched-chain amino acid aminotransferase: BCAT2 (105478659), BCAT1 (105492127).
* (S)-3-Methyl-2-oxopentanoic acid => L-Isoleucine. L-Isoleucine + 2-Oxoglutarate <=> (S)-3-Methyl-2-oxopentanoic acid + L-Glutamate (R02199, EC 2.6.1.42). Catalysed by branched-chain amino acid aminotransferase: BCAT2, BCAT1.
* L-Threonine => 2-Oxobutanoate. L-Threonine <=> 2-Oxobutanoate + Ammonia (R00996, EC 4.3.1.19). Catalysed by L-serine/L-threonine ammonia-lyase: SDSL (105493369), SDS (105493371).
* L-Leucine <=> 4-Methyl-2-oxopentanoate. L-Leucine + 2-Oxoglutarate <=> 4-Methyl-2-oxopentanoate + L-Glutamate (R01090, EC 2.6.1.42). Catalysed by branched-chain amino acid aminotransferase: BCAT2, BCAT1.
